Organism: Homo sapiens
Evidence: text mining, prediction, high-throughput screens or automatic expansion of pathway diagrams; not curated as such by hand

Text-mined or predicted regulation:
- Transcription factors without a cited paper, each regulates transcription of [this gene product]: EGR1, ESR1, FOS, GATA3, HNF4A, MITF, STAT1 [PAZAR, DoRothEA confidence D]; ETS1 [HOCOMOCO, PAZAR, DoRothEA confidence C]; FOXK2, FOXP2, IRF2, REST, SIX5, SREBF2, TEAD2, ZHX1, ZHX2, ZNF207, ZNF318 [ReMap, DoRothEA confidence D]; MYC [RegNetwork, TRED, DoRothEA confidence D]; SPI1 [ENCODE-proximal, HOCOMOCO, JASPAR, PAZAR, DoRothEA confidence C]

Target: MADD
Identifier: Q8WXG6
Protein name: MAP kinase-activating death domain protein